One subsystem of EMBL GEMs Amycolatopsis mediterranei U32, a genome-scale metabolic model of Amycolatopsis mediterranei U32: 7 reactions and 12 genes.
The model file names no subsystems; reactions are grouped by the subsystem or pathway that their identifiers have in BiGG, VMH, KEGG or MetaCyc, so a group may be only a fragment of its pathway.

- Isocitrate -> Glyoxylate + Succinate in the cytosol. Isocitrate lyase (EC 4.1.3.1), encoded by YP_003763852.1 or YP_003765374.1.
- Acetyl-CoA + Glyoxylate + H2O -> CoA + H+ + L-Malate in the cytosol. Malate synthase (EC 2.3.3.9), encoded by YP_003763853.1 or YP_003764122.1.
- L-Malate + NAD+ -> CO2 + NADH + Pyruvate in the cytosol. Malic enzyme (NAD) (EC 1.1.1.39), encoded by YP_003770068.1.
- L-Malate + NADP+ -> CO2 + NADPH + Pyruvate in the cytosol. Malic enzyme (NADP) (EC 1.1.1.40), encoded by YP_003770068.1 or YP_003770620.1.
- H2O + Diphosphate -> H+ + 2 Phosphate in the cytosol. Inorganic diphosphatase (EC 3.6.1.1), encoded by YP_003765634.1 or YP_003769926.1 or YP_003770296.1 or YP_003770315.1 or YP_003770852.1.
- H2O + Inorganic triphosphate -> H+ + Phosphate + Diphosphate in the cytosol. Inorganic triphosphatase (EC 3.6.1.25), encoded by YP_003765634.1 or YP_003769926.1 or YP_003770296.1.
- ATP + Oxaloacetate -> ADP + CO2 + Phosphoenolpyruvate in the cytosol. Phosphoenolpyruvate carboxykinase (EC 4.1.1.49), encoded by YP_003771343.1.

Genes: YP_003763852.1, YP_003765374.1, YP_003763853.1, YP_003764122.1, YP_003770068.1, YP_003770620.1, YP_003765634.1, YP_003769926.1, YP_003770296.1, YP_003770315.1, YP_003770852.1, YP_003771343.1

Subsystem: Anaplerotic Reactions